MapMan bin: amino acid metabolism > degradation > aspartate family
Species: Physcomitrium patens
Database: MapMan bin assignment (MapMan 3, cosmoss V1.6)
Identifier: 13.2.3
Parent bin: amino acid metabolism > degradation
Child terms with annotated genes: amino acid metabolism > degradation > aspartate family > asparagine (2); amino acid metabolism > degradation > aspartate family > methionine (10); amino acid metabolism > degradation > aspartate family > lysine (17)

amino acid metabolism > degradation > aspartate family > asparagine (2):
Pp1s209_127V6.1, Pp1s54_262V6.1

amino acid metabolism > degradation > aspartate family > methionine (10):
Pp1s144_58V6.1 Pp1s20_229V6.1 Pp1s20_291V6.1 Pp1s20_300V6.1 Pp1s20_308V6.1 Pp1s25_78V6.1 Pp1s2_113V6.1 Pp1s2_113V6.2 Pp1s37_264V6.1 Pp1s37_264V6.2

amino acid metabolism > degradation > aspartate family > lysine (17):
- Pp1s117_63V6.1
- Pp1s117_65V6.1
- Pp1s13_134V6.1
- Pp1s13_423V6.1
- Pp1s214_85V6.1
- Pp1s223_107V6.1
- Pp1s223_112V6.1
- Pp1s223_112V6.2
- Pp1s370_59V6.1
- Pp1s47_321V6.1
- Pp1s47_321V6.2
- Pp1s47_321V6.3
- Pp1s47_321V6.4
- Pp1s54_244V6.1
- Pp1s69_70V6.1
- Pp1s83_160V6.1
- Pp1s91_195V6.1
